Organism: Schrenkiella parvula
Source: MapMan bin assignment (PLAZA 5.0)

Genes assigned to this bin (5):
Sp1g33810, Sp7g34090, Sp5g11220, Sp2g30410, Sp3g31580

MapMan bin: Cell wall organisation > lignin > monolignol conjugation and polymerization > lignin peroxidase
Identifier: 21.6.2.3
Parent bin: Cell wall organisation > lignin > monolignol conjugation and polymerization
